D-gluconate degradation in Thalictrum thalictroides

Class: Carbohydrate acid metabolism. Proteins placed by automatic annotation (unreviewed entries).

Member: gluconokinase (EC 2.7.1.12). Genes: FRX31_012116 (A0A7J6WMW9)
  D-gluconate + ATP = 6-phospho-D-gluconate + ADP + H(+) [RHEA:19433]
